Citrobacter_braakii_strain_FDAARGOS_638_strain_Not_applicable_SEED_model (emmamglass/reconstructor): Valine, leucine and isoleucine degradation
Organism: Citrobacter braakii
9 reactions and 11 genes.
The model file names no subsystems; reactions are grouped by the subsystem or pathway that their identifiers have in BiGG, VMH, KEGG or MetaCyc, so a group may be only a fragment of its pathway.

reaction | equation | compartment | EC | gene rule | PMID
rxn02933_c0: (2S,3S)-3-hydroxy-2-methylbutanoyl-CoA:NAD+ oxidoreductase | NAD + 2-methyl-3-hydroxy-butyryl-CoA <=> NADH + H+ + 2-Methylacetoacetyl-CoA | cytosol_0 | 1.1.1.178, 1.1.1.35 | (unknown gene and (fig|57706.84.peg.1396 or fig|57706.84.peg.3756 or fig|57706.84.peg.4786)) or (fig|57706.84.peg.3756 or fig|57706.84.peg.1396 or fig|57706.84.peg.4786) | -
rxn00676_c0: acetyl CoA propanoyl CoA 2 C acetyltransferase | Acetyl-CoA + Propionyl-CoA <=> CoA + 2-Methylacetoacetyl-CoA | cytosol_0 | 2.3.1.16, 2.3.1.9 | fig|57706.84.peg.3757 or fig|57706.84.peg.4787 or fig|57706.84.peg.1395 | -
rxn01575_c0: L-Isoleucine:2-oxoglutarate aminotransferase | 2-Oxoglutarate + L-Isoleucine <=> L-Glutamate + 3MOP | cytosol_0 | 2.6.1.42 | fig|57706.84.peg.1325 | -
rxn00903_c0: L-Valine:2-oxoglutarate aminotransferase | 2-Oxoglutarate + L-Valine <=> L-Glutamate + 3-Methyl-2-oxobutanoate | cytosol_0 | 2.6.1.42, 2.6.1.6 | fig|57706.84.peg.1325 | -
rxn00806_c0: L-Leucine:2-oxoglutarate aminotransferase | 2-Oxoglutarate + L-Leucine <=> L-Glutamate + 4MOP | cytosol_0 | 2.6.1.42, 2.6.1.6, 2.6.1.67 | fig|57706.84.peg.1325 | -
rxn02949_c0: (S)-3-Hydroxyisobutyryl-CoA hydro-lyase | H2O + Methacrylyl-CoA <=> (S)-3-Hydroxyisobutyryl-CoA | cytosol_0 | 4.2.1.17 | fig|57706.84.peg.4325 or fig|57706.84.peg.4786 or fig|57706.84.peg.1396 | -
rxn02934_c0: (2S,3S)-3-Hydroxy-2-methylbutanoyl-CoA hydro-liase | 2-methyl-3-hydroxy-butyryl-CoA <=> H2O + Tiglyl-CoA | cytosol_0 | 4.2.1.17 | fig|57706.84.peg.4786 or fig|57706.84.peg.4325 or fig|57706.84.peg.1396 | -
rxn00602_c0: Methylmalonyl CoA CoA carbonylmutase | L-methylmalonyl-CoA <=> Succinyl-CoA | cytosol_0 | 5.4.99.2 | fig|57706.84.peg.452 | -
rxn00807_c0: (2S)-alpha-Leucine 2,3-aminomutase | L-Leucine <=> L-beta-Leucine | cytosol_0 | 5.4.3.7 | fig|57706.84.peg.2661 or fig|57706.84.peg.4710 | -